Organism: Marchantia polymorpha
Source: MapMan bin assignment (PLAZA 5.0)

Genes assigned to this bin (1):
- Mapoly0146s0027

MapMan bin: Protein homeostasis > protein quality control > ER Quality Control (ERQC) machinery > BiP chaperone system > ERdj3B-BiP-SDF2 chaperone complex > component SDF2
Identifier: 19.1.1.2.1.3
Parent bin: Protein homeostasis > protein quality control > ER Quality Control (ERQC) machinery > BiP chaperone system > ERdj3B-BiP-SDF2 chaperone complex
